Organism: Penicillium antarcticum. Proteins placed by automatic annotation (unreviewed entries).

Other members. Genes: PENANT_c053G02808 (A0A1V6PR13), PENANT_c024G01660 (A0A1V6PY99), PENANT_c022G05545 (A0A1V6Q0R0), PENANT_c004G05651 (A0A1V6QFT8), PENANT_c003G08854 (A0A1V6QHT8)

Pathway: xylan degradation (glycan degradation) in Penicillium antarcticum.
